# Cell division > cell cycle organisation > chromatin condensation > condensin I/II complex > condensin-II-specific components

Organism: Spirodela polyrhiza
Source: MapMan bin assignment (MapMan store resource 545)

Cell division > cell cycle organisation > chromatin condensation > condensin I/II complex > condensin-II-specific components > component CAP-D2B (1):
- spipo6g0002100

Cell division > cell cycle organisation > chromatin condensation > condensin I/II complex > condensin-II-specific components > component CAP-G2 (1):
- spipo9g0020100

Cell division > cell cycle organisation > chromatin condensation > condensin I/II complex > condensin-II-specific components > regulatory Kleisin component CAP-H2 (1):
spipo14g0050600

Identifier: 13.2.2.1.4
Parent bin: Cell division > cell cycle organisation > chromatin condensation > condensin I/II complex
Child terms with annotated genes: Cell division > cell cycle organisation > chromatin condensation > condensin I/II complex > condensin-II-specific components > component CAP-D2B (1); Cell division > cell cycle organisation > chromatin condensation > condensin I/II complex > condensin-II-specific components > component CAP-G2 (1); Cell division > cell cycle organisation > chromatin condensation > condensin I/II complex > condensin-II-specific components > regulatory Kleisin component CAP-H2 (1)
